MapMan bin: Protein modification > phosphorylation > TKL protein kinase superfamily > receptor-like protein kinase (RLCK-Os)
Species: Oropetium thomaeum
Database: MapMan bin assignment (PLAZA 5.0)
Identifier: 18.4.1.45
Parent bin: Protein modification > phosphorylation > TKL protein kinase superfamily

Genes assigned to this bin (5):
Ot_Chr9_g13946 Ot_Chr6_gn37098 Ot_Chr6_gn37097 Ot_Chr6_gn37095 Ot_Chr7_gn37827
